Organism: Metarhizium anisopliae BRIP 53293. Proteins placed by automatic annotation (unreviewed entries).

Sub-pathway: protein N(6)-(lipoyl)lysine from octanoyl-[acyl-carrier-protein]
Step 2 of 2: lipoyl synthase (EC 2.8.1.8). Genes: H634G_01843 (A0A0D9P9F0)
  [[Fe-S] cluster scaffold protein carrying a second [4Fe-4S](2+) cluster] + N(6)-octanoyl-L-lysyl-[protein] + 2 oxidized [2Fe-2S]-[ferredoxin] + 2 S-adenosyl-L-methionine + 4 H(+) = [[Fe-S] cluster scaffold protein] + N(6)-[(R)-dihydrolipoyl]-L-lysyl-[protein] + 4 Fe(3+) + 2 hydrogen sulfide + 2 5'-deoxyadenosine + 2 L-methionine + 2 reduced [2Fe-2S]-[ferredoxin] [RHEA:16585]

Not placed at a step:
Other members. Genes: H634G_01783 (A0A0D9P990)

Pathway: protein lipoylation via endogenous pathway (protein modification) in Metarhizium anisopliae BRIP 53293.
